Ligand: SERPINE1
Organism: Macaca mulatta

Receptors in cell-cell communication lists:
- LRP1: listed by ConnectomeDB2025; inferred from the human pair; PMID 10896774, 15001579, 31792055, 8626514
- LRP1B: listed by ConnectomeDB2025; inferred from the human pair; PMID 12194987
- LRP2: listed by ConnectomeDB2025; inferred from the human pair; PMID 8626514
- PLAUR: listed by ConnectomeDB2025; inferred from the human pair; PMID 35596683
- VLDLR: listed by ConnectomeDB2025; inferred from the human pair; PMID 7592875